Pathway: Ascorbate and aldarate metabolism - Anopheles albimanus
KEGG pathway aali00053
Organism: Anopheles albimanus (Eukaryotes > Animals > Insects > Diptera)
Projected from a reference pathway through KEGG orthologs, so not all of it need apply to this organism.
Class: Metabolism > Carbohydrate metabolism

[Ascorbate biosynthesis, animals, glucose-1P => ascorbate (module M00129, partly present)]
1. D-Glucose 1-phosphate => UDP-glucose. UTP + D-Glucose 1-phosphate <=> Diphosphate + UDP-glucose (R00289, EC 2.7.7.9). Catalysed by UTP--glucose-1-phosphate uridylyltransferase: UGP (118458914).
2. UDP-glucose => UDP-glucuronate. UDP-glucose + H2O + 2 NAD+ <=> UDP-glucuronate + 2 NADH + 2 H+ (R00286, EC 1.1.1.22). Catalysed by UDPglucose 6-dehydrogenase: sgl (118466422).
3. UDP-glucuronate <=> beta-D-Glucuronoside. UDP-glucuronate + ROH <=> UDP + beta-D-Glucuronoside (R01383, EC 2.4.1.17). Catalysed by glucuronosyltransferase: 118462052, 118463140, 118463234, 118463542, 118464294, 118456745, 118456891, 118456892, 118457269, 118466655, 118466656, 118466713, 118458804, 118467702, 118467703, 118468719.
4. beta-D-Glucuronoside => D-Glucuronate. H2O + beta-D-Glucuronoside <=> D-Glucuronate + Alcohol (R01478, EC 3.2.1.31). Catalysed by beta-glucuronidase: 118466899.
5. D-Glucuronate <=> L-Gulonate. L-Gulonate + NADP+ <=> D-Glucuronate + NADPH + H+ (R01481, EC 1.1.1.2). Catalysed by alcohol dehydrogenase (NADP+): 118457823.
6. L-Gulonate <=> L-Gulono-1,4-lactone. Reaction R02933. No gene is listed for this step.
7. L-Gulono-1,4-lactone => Ascorbate. Reaction R03184 then R00647 or R10053. No gene is listed for this step.

[Further reactions]
myo-Inositol => D-Glucuronate. myo-Inositol + Oxygen <=> D-Glucuronate + H2O (R01184, EC 1.13.99.1). Catalysed by inositol oxygenase: 118459458.
UDP-glucuronate => D-Glucuronate. UDP-glucuronate + H2O <=> UDP + D-Glucuronate (R08615, EC 2.4.1.17). Catalysed by glucuronosyltransferase: 118462052, 118463140, 118463234, 118463542, 118464294, 118456745, 118456891, 118456892, 118457269, 118466655, 118466656, 118466713, 118458804, 118467702, 118467703, 118468719.
D-Glucuronolactone <=> D-Glucarate. D-Glucuronolactone + NAD+ + 2 H2O <=> D-Glucarate + NADH + H+ (R02957, EC 1.2.1.3). Catalysed by aldehyde dehydrogenase (NAD+): Aldh (118456428), 118457811, 118458539; aldehyde dehydrogenase family 7 member A1: Aldh7A1 (118456158).
2,5-Dioxopentanoate <=> 2-Oxoglutarate. 2,5-Dioxopentanoate + NADP+ + H2O <=> 2-Oxoglutarate + NADPH + H+ (R00264, EC 1.2.1.3). Catalysed by aldehyde dehydrogenase (NAD+): Aldh, 118457811, 118458539.
